Guanine degradation in Aspergillus phoenicis ATCC 13157

Class: Purine metabolism. Proteins placed by automatic annotation (unreviewed entries).

Sub-pathway: xanthine from guanine
Step 1 of 1: guanine deaminase (EC 3.5.4.3). Genes: M752DRAFT_224020 (A0A370P6L3), M752DRAFT_236617 (A0A370PEJ5)
  guanine + H2O + H(+) = xanthine + NH4(+) [RHEA:14665]
